Toluene degradation - Acididesulfobacillus acetoxydans
KEGG pathway aacx00623
Organism: Acididesulfobacillus acetoxydans (Prokaryotes > Bacteria > Clostridia > Acididesulfobacillus)
Derived from the reference map by orthology, which does not show that the pathway is active here.
Class: Metabolism > Xenobiotics biodegradation and metabolism

[Reactions]
* 3-Chloro-2-methyldienelactone => 3-Chloro-2-methylmaleylacetate. 3-Chloro-2-methyldienelactone + H2O <=> 3-Chloro-2-methylmaleylacetate (R09220, EC 3.1.1.45). Catalysed by carboxymethylenebutenolidase: DEACI_1151.
* 2-Chloro-5-methyl-cis-dienelactone => 2-Chloro-5-methylmaleylacetate. 2-Chloro-5-methyl-cis-dienelactone + H2O <=> 2-Chloro-5-methylmaleylacetate (R09222, EC 3.1.1.45). Catalysed by carboxymethylenebutenolidase: DEACI_1151.
